CRISPR-Cas system in Sinomicrobium kalidii HD2P242

Genome GCF_021183825.1 (Bacteroidota); 2 of 46 orthologous groups present.

- Cas1, CRISPR-Cas system-associated integrase Cas1 (COG1518): LS482_RS00685 (WP_233029815.1, 305 aa)
- Cas9, CRISPR-Cas system type-II protein Cas9 (COG3513): LS482_RS00695 (WP_233029817.1, 1689 aa)
Not found in this genome: Cas3 (COG1203), Csm5 (COG1332), Cmr4 (COG1336), Csm3 (COG1337), Cas2 (COG1343), Cas10 (COG1353), Cmr1 (COG1367), Csm2 (COG1421), Cas4 (COG1468), Csx1 (COG1517), Csm4 (COG1567), Cas6 (COG1583), Cmr6 (COG1604), Cas5 (COG1688), Cmr3 (COG1769), Cas7 (COG1857), Cas3 (COG2254), Cmr5 (COG3337), Csa3 (COG3415), Cas7 (COG3649), Csm6 (COG4006), Cas4 (COG4343), Cas6a (COG5551), Cas10d (COG5930), Cas12a (COG5931), Cas3f (COG5932), Cas5f (COG5933), Cas6e (COG5934), Cas6f (COG5935), Cas7f (COG5936), Cas8a4 (COG5937), Cas8b1 (COG5938), Cas8b2 (COG5939), Cas8b3 (COG5940), Cas8c (COG5941), Cas8e (COG5942), Cas8f (COG5943), Cas8g1 (COG5944), Csb1gr7 (COG5945), Csb5gr5 (COG5946), Csc1gr5 (COG5947), Csc2gr7 (COG5948), Cse2gr11 (COG5949), Csx10gr5 (COG5950)
